Pathway: Pantothenate and CoA biosynthesis - Gracilibacillus caseinilyticus
KEGG pathway gcs00770
Organism: Gracilibacillus caseinilyticus (Prokaryotes > Bacteria > Bacilli > Gracilibacillus)
Genes are placed on KEGG's reference pathway by orthology. The organism may not use every step.
Class: Metabolism > Metabolism of cofactors and vitamins

## Pantothenate biosynthesis, valine/L-aspartate => pantothenate (module M00119, complete in this genome)
1) L-Valine <=> 3-Methyl-2-oxobutanoic acid. L-Valine + 2-Oxoglutarate <=> 3-Methyl-2-oxobutanoic acid + L-Glutamate (R01214, EC 2.6.1.42). Catalysed by branched-chain amino acid aminotransferase: MUN88_16840.
2) 3-Methyl-2-oxobutanoic acid => 2-Dehydropantoate. 5,10-Methylenetetrahydrofolate + 3-Methyl-2-oxobutanoic acid + H2O <=> Tetrahydrofolate + 2-Dehydropantoate (R01226, EC 2.1.2.11). Catalysed by 3-methyl-2-oxobutanoate hydroxymethyltransferase: panB (MUN88_16270).
3) 2-Dehydropantoate <=> (R)-Pantoate. (R)-Pantoate + NADP+ <=> 2-Dehydropantoate + NADPH + H+ (R02472, EC 1.1.1.169). Catalysed by 2-dehydropantoate 2-reductase: MUN88_19835.
4) New starting compound: L-Aspartate => beta-Alanine. L-Aspartate <=> beta-Alanine + CO2 (R00489, EC 4.1.1.11). Catalysed by aspartate 1-decarboxylase: MUN88_16280.
5) (R)-Pantoate + beta-Alanine => Pantothenate. ATP + (R)-Pantoate + beta-Alanine <=> AMP + Diphosphate + Pantothenate (R02473, EC 6.3.2.1). Catalysed by pantoate--beta-alanine ligase: panC (MUN88_16275).

## Coenzyme A biosynthesis, pantothenate => CoA (module M00120, complete in this genome)
1) Pantothenate => D-4'-Phosphopantothenate. ATP + Pantothenate <=> ADP + D-4'-Phosphopantothenate (R03018, EC 2.7.1.33). Catalysed by type III pantothenate kinase: MUN88_05240.
2) D-4'-Phosphopantothenate => (R)-4'-Phosphopantothenoyl-L-cysteine. CTP + D-4'-Phosphopantothenate + L-Cysteine <=> CMP + Diphosphate + (R)-4'-Phosphopantothenoyl-L-cysteine (R04231, EC 6.3.2.5). Catalysed by phosphopantothenoylcysteine decarboxylase / phosphopantothenate---cysteine ligase: coaBC (MUN88_17995).
3) (R)-4'-Phosphopantothenoyl-L-cysteine => Pantetheine 4'-phosphate. (R)-4'-Phosphopantothenoyl-L-cysteine <=> Pantetheine 4'-phosphate + CO2 (R03269, EC 4.1.1.36). Catalysed by phosphopantothenoylcysteine decarboxylase / phosphopantothenate---cysteine ligase: coaBC.
4) Pantetheine 4'-phosphate <=> Dephospho-CoA. ATP + Pantetheine 4'-phosphate <=> Diphosphate + Dephospho-CoA (R03035, EC 2.7.7.3). Catalysed by pantetheine-phosphate adenylyltransferase: coaD (MUN88_18265).
5) Dephospho-CoA => CoA. ATP + Dephospho-CoA <=> ADP + CoA (R00130, EC 2.7.1.24). Catalysed by dephospho-CoA kinase: coaE (MUN88_13955).

## Further reactions
3-Aminopropanal => beta-Alanine. 3-Aminopropanal + NAD+ + H2O <=> beta-Alanine + NADH + H+ (R00904, EC 1.2.1.3). Catalysed by aldehyde dehydrogenase (NAD+): MUN88_10580, MUN88_18845.
CoA + Apo-[acyl-carrier protein] => Acyl-carrier protein + Adenosine 3',5'-bisphosphate. CoA + Apo-[acyl-carrier protein] <=> Adenosine 3',5'-bisphosphate + Acyl-carrier protein (R01625, EC 2.7.8.7). Catalysed by holo-[acyl-carrier protein] synthase: acpS (MUN88_03115).
Pyruvate => (S)-2-Acetolactate. (S)-2-Acetolactate + CO2 <=> 2 Pyruvate (R00226, EC 2.2.1.6). Catalysed by acetolactate synthase I/II/III large subunit: MUN88_02030, MUN88_03810, ilvB (MUN88_18575); acetolactate synthase I/III small subunit: ilvN (MUN88_18580).
(S)-2-Acetolactate => (R)-2,3-Dihydroxy-3-methylbutanoate. (R)-2,3-Dihydroxy-3-methylbutanoate + NADP+ <=> (S)-2-Acetolactate + NADPH + H+ (R04439, EC 1.1.1.86). Catalysed by ketol-acid reductoisomerase: ilvC (MUN88_18585).
(R)-2,3-Dihydroxy-3-methylbutanoate => 3-Methyl-2-oxobutanoic acid. (R)-2,3-Dihydroxy-3-methylbutanoate <=> 3-Methyl-2-oxobutanoic acid + H2O (R04441, EC 4.2.1.9). Catalysed by dihydroxy-acid dehydratase: ilvD (MUN88_03495), ilvD (MUN88_04320).
3-Ureidopropionate => beta-Alanine. 3-Ureidopropionate + H2O <=> beta-Alanine + CO2 + Ammonia (R00905, EC 3.5.1.6). Catalysed by beta-ureidopropionase / N-carbamoyl-L-amino-acid hydrolase: MUN88_01960.
Pantetheine => Pantetheine 4'-phosphate. ATP + Pantetheine <=> ADP + Pantetheine 4'-phosphate (R02971, EC 2.7.1.33). Catalysed by type III pantothenate kinase: MUN88_05240.
N-((R)-Pantothenoyl)-L-cysteine => (R)-4'-Phosphopantothenoyl-L-cysteine. ATP + N-((R)-Pantothenoyl)-L-cysteine <=> ADP + (R)-4'-Phosphopantothenoyl-L-cysteine (R04391, EC 2.7.1.33). Catalysed by type III pantothenate kinase: MUN88_05240.

## Modules complete in this genome
Valine/isoleucine biosynthesis, pyruvate => valine / 2-oxobutanoate => isoleucine (M00019)
Pantothenate biosynthesis, valine/L-aspartate => pantothenate (M00119)
Coenzyme A biosynthesis, pantothenate => CoA (M00120)
